Nitrate reduction (assimilation) in Bacillus cereus ATCC 14579

Class: Nitrogen metabolism. Proteins placed by automatic annotation (unreviewed entries).

Other members. Genes: BC_2136 (Q81E55)
